Exchange and demand reactions in Prevotella timonensis (metagenomic species pangenome msp_0739c)
Subsystem of Gut microbiome atlas model msp_0739c, a genome-scale metabolic model of Prevotella timonensis (metagenomic species pangenome msp_0739c). It holds 134 reactions.

Boundary reactions, boundary, both ways: Cl-; Cu2+; Mg; Ca2+; H2O; Fe2+; fe3; L-Alanine; L-Arginine; L-Asparagine; L-Aspartate; L-Cysteine; L-Glutamate; L-Glutamine; L-Histidine; L-Isoleucine; L-Leucine; L-Lysine; L-Methionine; L-Phenylalanine; L-Threonine; L-Tryptophan; L-Tyrosine; L-Valine; Glycine; L-Proline; Mn2+; Co2+; Folate; H+; Zn2+; L-Serine.

Boundary reactions, boundary, closed by default: Sulfate; NH3; O2; H2S; Allantoin; Amylotriose; BIOT; Cytidine; Cytosine; D-Alanine; Deoxyguanosine; Deoxyinosine; Deoxyuridine; GLUM; Glycerol; GSH; Guanine; Homocysteine; L-Inositol; Ornithine; PPi; XAN; 5'-Deoxyadenosine; Calomide; Carnosine; Cbl; Citrate; Cys-Gly; Glycolaldehyde; Maltohexaose; Methanol; N-Acetyl-D-glucosamine; PM; Putrescine; Sorbitol; Spermidine; Taurine; Thiamin; Oxidized glutathione; Adenine; Nicotinamide; 4-Hydroxybenzoate; D-Glutamate; N-Acetyl-D-mannosamine; Siroheme; Menaquinone 7; 2-Demethylmenaquinone 8; Menaquinone 8; Ubiquinone-8; ABEE; Neu5Ac; Nicotinamide ribonucleotide; 1,2-Diacyl-sn-glycerol dioctadecanoyl; Cholesterol; D-Mannitol; L-Fucose; Linolenate; Amylose; Linoleate; Melitose; H2O2; Sulfite.

Boundary reactions, boundary, leaves the system: Biomass; Butyrate; D-Lactate; Ethanol; Formate; Propionate; CO2; Acetate; Succinate; Acetaldehyde; Choline; Acetoacetate; Fumarate; indol; Isovaleric acid.

Boundary reactions, boundary, enters the system: Phosphate; D-Glucose; Adenosine; AMP; Deoxyadenosine; Deoxycytidine; D-Ribose; Heme; HYXN; Inosine; LACT; Maltose; Niacin; Pyridoxal; Riboflavin; Sucrose; Thyminose; Uracil; Uridine; PAN; D-Fructose; D-Mannose; beta D-Galactose; Starch; Melibiose.